Transport, Inner Membrane in Aminobacterium colombiense DSM 12261
Subsystem of EMBL GEMs Aminobacterium colombiense DSM 12261, a genome-scale metabolic model of Aminobacterium colombiense DSM 12261. It holds 68 reactions and 23 genes.
The model file names no subsystems; reactions are grouped by the subsystem or pathway that their identifiers have in BiGG, VMH, KEGG or MetaCyc, so a group may be only a fragment of its pathway.

reaction | equation | compartment | EC | gene rule | PMID
1,2 diacylglycerol transport via flipping (periplasm to cytoplasm, n-C12:0) | 1,2-Diacyl-sn-glycerol (didodecanoyl, n-C12:0) [periplasm] → 1,2-Diacyl-sn-glycerol (didodecanoyl, n-C12:0) [cytosol] | several | - | - | -
1,2 diacylglycerol transport via flipping (periplasm to cytoplasm, n-C14:0) | 1,2-Diacyl-sn-glycerol (ditetradecanoyl, n-C14:0) [periplasm] → 1,2-Diacyl-sn-glycerol (ditetradecanoyl, n-C14:0) [cytosol] | several | - | - | -
1,2 diacylglycerol transport via flipping (periplasm to cytoplasm, n-C14:1) | 1,2-Diacyl-sn-glycerol (ditetradec-7-enoyl, n-C14:1) [periplasm] → 1,2-Diacyl-sn-glycerol (ditetradec-7-enoyl, n-C14:1) [cytosol] | several | - | - | -
1,2 diacylglycerol transport via flipping (periplasm to cytoplasm, n-C16:0) | 1,2-Diacyl-sn-glycerol (dihexadecanoyl, n-C16:0) [periplasm] → 1,2-Diacyl-sn-glycerol (dihexadecanoyl, n-C16:0) [cytosol] | several | - | - | -
1,2 diacylglycerol transport via flipping (periplasm to cytoplasm, n-C16:1) | 1,2-Diacyl-sn-glycerol (dihexadec-9-enoyl, n-C16:1) [periplasm] → 1,2-Diacyl-sn-glycerol (dihexadec-9-enoyl, n-C16:1) [cytosol] | several | - | - | -
1,2 diacylglycerol transport via flipping (periplasm to cytoplasm, n-C18:0) | 1,2-Diacyl-sn-glycerol (dioctadecanoyl, n-C18:0) [periplasm] → 1,2-Diacyl-sn-glycerol (dioctadecanoyl, n-C18:0) [cytosol] | several | - | - | -
1,2 diacylglycerol transport via flipping (periplasm to cytoplasm, n-C18:1) | 1,2-Diacyl-sn-glycerol (dioctadec-11-enoyl, n-C18:1) [periplasm] → 1,2-Diacyl-sn-glycerol (dioctadec-11-enoyl, n-C18:1) [cytosol] | several | - | - | -
2-Acyl-sn-glycero-3-phosphatidate (n-C16:0) transporter via facilitated diffusion (periplasm) | 2-hexadecanoyl-sn-glycerol 3-phosphate [periplasm] → 2-hexadecanoyl-sn-glycerol 3-phosphate [cytosol] | several | - | - | -
2-Acyl-sn-glycero-3-phosphatidate (n-C16:1) transporter via facilitated diffusion (periplasm) | 2-hexadec-9-enoyl-sn-glycerol 3-phosphate [periplasm] → 2-hexadec-9-enoyl-sn-glycerol 3-phosphate [cytosol] | several | - | - | -
2-Acyl-sn-glycero-3-phosphatidate (n-C18:0) transporter via facilitated diffusion (periplasm) | 2-octadecanoyl-sn-glycerol 3-phosphate [periplasm] → 2-octadecanoyl-sn-glycerol 3-phosphate [cytosol] | several | - | - | -
2-Acyl-sn-glycero-3-phosphatidate (n-C18:1) transporter via facilitated diffusion (periplasm) | 2-octadec-11-enoyl-sn-glycerol 3-phosphate [periplasm] → 2-octadec-11-enoyl-sn-glycerol 3-phosphate [cytosol] | several | - | - | -
2-Acyl-sn-glycero-3-phosphoethanolamine (n-C14:1) transporter via facilitated diffusion (periplasm) | 2-Acyl-sn-glycero-3-phosphoethanolamine (n-C14:1) [periplasm] → 2-Acyl-sn-glycero-3-phosphoethanolamine (n-C14:1) [cytosol] | several | - | - | -
2DHGLCNkt tpp | H+ [periplasm] + 2-Dehydro-D-gluconate [periplasm] → H+ [cytosol] + 2-Dehydro-D-gluconate [cytosol] | several | - | - | -
4 hydroxyphenylacetate transport in via proton symport periplasm | H+ [periplasm] + 4-Hydroxyphenylacetate [periplasm] → H+ [cytosol] + 4-Hydroxyphenylacetate [cytosol] | several | - | WP_013047543.1 | -
Adenine transport via proton symport (reversible) (periplasm) | Adenine [periplasm] + H+ [periplasm] ⇌ Adenine [cytosol] + H+ [cytosol] | several | - | AMICO_RS06030 | -
L-alanine transport in via sodium symport (periplasm) | L-Alanine [periplasm] + Sodium [periplasm] → L-Alanine [cytosol] + Sodium [cytosol] | several | - | WP_041459286.1 | -
L-arginine transport via ABC system (periplasm) | ATP [cytosol] + H2O [cytosol] + L-Arginine [periplasm] → ADP [cytosol] + L-Arginine [cytosol] + H+ [cytosol] + Phosphate [cytosol] | several | 3.6.3.21 | AMICO_RS00340 and AMICO_RS00345 | -
Arginine/agmatine antiport (periplasm) | Agmatine [cytosol] + L-Arginine [periplasm] ⇌ L-Arginine [cytosol] + Agmatine [periplasm] | several | - | - | -
L-aspartate transport in via proton symport (periplasm) | L-Aspartate [periplasm] + H+ [periplasm] → L-Aspartate [cytosol] + H+ [cytosol] | several | - | AMICO_RS01350 | -
Enterochelin transport2 via ABC system periplasm | ATP [cytosol] + Enterochelin [cytosol] + H2O [cytosol] → ADP [cytosol] + H+ [cytosol] + Phosphate [cytosol] + Enterochelin [periplasm] | several | - | - | -
D-galacturonate transport via proton symport, reversible (periplasm) | D-Galacturonate [periplasm] + H+ [periplasm] ⇌ D-Galacturonate [cytosol] + H+ [cytosol] | several | - | - | -
D-glucuronate transport via proton symport, reversible (periplasm) | D-Glucuronate [periplasm] + H+ [periplasm] ⇌ D-Glucuronate [cytosol] + H+ [cytosol] | several | - | - | -
L-glutamine transport via ABC system (periplasm) | ATP [cytosol] + H2O [cytosol] + L-Glutamine [periplasm] → ADP [cytosol] + L-Glutamine [cytosol] + H+ [cytosol] + Phosphate [cytosol] | several | 3.6.3.21 | AMICO_RS00340 and AMICO_RS00345 | -
L-glutamate transport via proton symport, reversible (periplasm) | L-Glutamate [periplasm] + H+ [periplasm] ⇌ L-Glutamate [cytosol] + H+ [cytosol] | several | - | AMICO_RS01350 | -
Glycolate transport via proton symport, reversible (periplasm) | Glycolate [periplasm] + H+ [periplasm] ⇌ Glycolate [cytosol] + H+ [cytosol] | several | - | WP_083775787.1 | -
Glycerol transport via channel (periplasm) | Glycerol [cytosol] ⇌ Glycerol [periplasm] | several | - | none (spontaneous) | -
Glycine transport in via sodium symport (periplasm) | Glycine [periplasm] + Sodium [periplasm] → Glycine [cytosol] + Sodium [cytosol] | several | - | WP_041459286.1 | -
Reduced glutathione via ABC system (periplasm) | ATP [cytosol] + H2O [cytosol] + Reduced glutathione [periplasm] → ADP [cytosol] + Reduced glutathione [cytosol] + H+ [cytosol] + Phosphate [cytosol] | several | - | (AMICO_RS08445 and WP_013049038.1 and AMICO_RS08470 and AMICO_RS09055) or (AMICO_RS08445 and WP_013049038.1 and AMICO_RS08470 and AMICO_RS09060) | -
Guanine transport in via proton symport (periplasm) | Guanine [periplasm] + H+ [periplasm] → Guanine [cytosol] + H+ [cytosol] | several | - | AMICO_RS06030 | -
H2O transport via diffusion (periplasm) | H2O [periplasm] ⇌ H2O [cytosol] | several | - | none (spontaneous) | -
Hexanoate transport via proton symport, reversible (periplasm) | H+ [periplasm] + Hexanoate (n-C6:0) [periplasm] ⇌ H+ [cytosol] + Hexanoate (n-C6:0) [cytosol] | several | - | - | -
L-histidine transport via ABC system (periplasm) | ATP [cytosol] + H2O [cytosol] + L-Histidine [periplasm] → ADP [cytosol] + H+ [cytosol] + L-Histidine [cytosol] + Phosphate [cytosol] | several | 3.6.3.21 | AMICO_RS00340 and AMICO_RS00345 | -
Hypoxanthine transport in via proton symport (periplasm) | H+ [periplasm] + Hypoxanthine [periplasm] → H+ [cytosol] + Hypoxanthine [cytosol] | several | - | AMICO_RS06030 | -
KDO(2)-lipid IV A transport via ABC system (periplasm) | ATP [cytosol] + H2O [cytosol] + KDO(2)-lipid IV(A) [cytosol] → ADP [cytosol] + H+ [cytosol] + Phosphate [cytosol] + KDO(2)-lipid IV(A) [periplasm] | several | - | AMICO_RS07625 | -
Lipoate transport via proton symport (periplasm) | H+ [periplasm] + Lipoate [periplasm] → H+ [cytosol] + Lipoate [cytosol] | several | - | - | -
L-lysine transport via ABC system (periplasm) | ATP [cytosol] + H2O [cytosol] + L-Lysine [periplasm] → ADP [cytosol] + H+ [cytosol] + L-Lysine [cytosol] + Phosphate [cytosol] | several | 3.6.3.21 | AMICO_RS00340 and AMICO_RS00345 | -
NMN transport via NMN glycohydrolase (periplasm) | H2O [cytosol] + NMN [periplasm] → H+ [cytosol] + Nicotinamide [cytosol] + Alpha-D-Ribose 5-phosphate [cytosol] | several | 3.2.2.14 | - | -
Phosphatidate transport via ABC system (n-C16:1, periplasm) | ATP [cytosol] + H2O [cytosol] + 1,2-dihexadec-9-enoyl-sn-glycerol 3-phosphate [cytosol] → ADP [cytosol] + H+ [cytosol] + Phosphate [cytosol] + 1,2-dihexadec-9-enoyl-sn-glycerol 3-phosphate [periplasm] | several | - | AMICO_RS07625 | -
Phosphatidate transport via ABC system (n-C18:1, periplasm) | ATP [cytosol] + H2O [cytosol] + 1,2-dioctadec-11-enoyl-sn-glycerol 3-phosphate [cytosol] → ADP [cytosol] + H+ [cytosol] + Phosphate [cytosol] + 1,2-dioctadec-11-enoyl-sn-glycerol 3-phosphate [periplasm] | several | - | AMICO_RS07625 | -
Phosphatidylethanolamine transport via ABC system (n-C12:0, periplasm) | ATP [cytosol] + H2O [cytosol] + Phosphatidylethanolamine (didodecanoyl, n-C12:0) [cytosol] → ADP [cytosol] + H+ [cytosol] + Phosphate [cytosol] + Phosphatidylethanolamine (didodecanoyl, n-C12:0) [periplasm] | several | - | AMICO_RS07625 | -
Phosphatidylethanolamine transport via ABC system (n-C14:0, periplasm) | ATP [cytosol] + H2O [cytosol] + Phosphatidylethanolamine (ditetradecanoyl, n-C14:0) [cytosol] → ADP [cytosol] + H+ [cytosol] + Phosphate [cytosol] + Phosphatidylethanolamine (ditetradecanoyl, n-C14:0) [periplasm] | several | - | AMICO_RS07625 | -
Phosphatidylethanolamine transport via ABC system (n-C14:1, periplasm) | ATP [cytosol] + H2O [cytosol] + Phosphatidylethanolamine (ditetradec-7-enoyl, n-C14:1) [cytosol] → ADP [cytosol] + H+ [cytosol] + Phosphate [cytosol] + Phosphatidylethanolamine (ditetradec-7-enoyl, n-C14:1) [periplasm] | several | - | AMICO_RS07625 | -
Phosphatidylethanolamine transport via ABC system (n-C16:0, periplasm) | ATP [cytosol] + H2O [cytosol] + Phosphatidylethanolamine (dihexadecanoyl, n-C16:0) [cytosol] → ADP [cytosol] + H+ [cytosol] + Phosphate [cytosol] + Phosphatidylethanolamine (dihexadecanoyl, n-C16:0) [periplasm] | several | - | AMICO_RS07625 | -
Phosphatidylethanolamine transport via ABC system (n-C16:1, periplasm) | ATP [cytosol] + H2O [cytosol] + Phosphatidylethanolamine (dihexadec-9enoyl, n-C16:1) [cytosol] → ADP [cytosol] + H+ [cytosol] + Phosphate [cytosol] + Phosphatidylethanolamine (dihexadec-9enoyl, n-C16:1) [periplasm] | several | - | AMICO_RS07625 | -
Phosphatidylethanolamine transport via ABC system (n-C18:0, periplasm) | ATP [cytosol] + H2O [cytosol] + Phosphatidylethanolamine (dioctadecanoyl, n-C18:0) [cytosol] → ADP [cytosol] + H+ [cytosol] + Phosphate [cytosol] + Phosphatidylethanolamine (dioctadecanoyl, n-C18:0) [periplasm] | several | - | AMICO_RS07625 | -
Phosphatidylethanolamine transport via ABC system (n-C18:1, periplasm) | ATP [cytosol] + H2O [cytosol] + Phosphatidylethanolamine (dioctadec-11-enoyl, n-C18:1) [cytosol] → ADP [cytosol] + H+ [cytosol] + Phosphate [cytosol] + Phosphatidylethanolamine (dioctadec-11-enoyl, n-C18:1) [periplasm] | several | - | AMICO_RS07625 | -
Phosphatidylglycerol transport via ABC system (n-C12:0, periplasm) | ATP [cytosol] + H2O [cytosol] + Phosphatidylglycerol (didodecanoyl, n-C12:0) [cytosol] → ADP [cytosol] + H+ [cytosol] + Phosphate [cytosol] + Phosphatidylglycerol (didodecanoyl, n-C12:0) [periplasm] | several | - | AMICO_RS07625 | -
Phosphatidylglycerol transport via ABC system (n-C14:0, periplasm) | ATP [cytosol] + H2O [cytosol] + Phosphatidylglycerol (ditetradecanoyl, n-C14:0) [cytosol] → ADP [cytosol] + H+ [cytosol] + Phosphate [cytosol] + Phosphatidylglycerol (ditetradecanoyl, n-C14:0) [periplasm] | several | - | AMICO_RS07625 | -
Phosphatidylglycerol transport via ABC system (n-C14:1, periplasm) | ATP [cytosol] + H2O [cytosol] + Phosphatidylglycerol (ditetradec-7-enoyl, n-C14:1) [cytosol] → ADP [cytosol] + H+ [cytosol] + Phosphate [cytosol] + Phosphatidylglycerol (ditetradec-7-enoyl, n-C14:1) [periplasm] | several | - | AMICO_RS07625 | -
Phosphatidylglycerol transport via ABC system (n-C16:0, periplasm) | ATP [cytosol] + H2O [cytosol] + Phosphatidylglycerol (dihexadecanoyl, n-C16:0) [cytosol] → ADP [cytosol] + H+ [cytosol] + Phosphate [cytosol] + Phosphatidylglycerol (dihexadecanoyl, n-C16:0) [periplasm] | several | - | AMICO_RS07625 | -
Phosphatidylglycerol transport via ABC system (n-C16:1, periplasm) | ATP [cytosol] + H2O [cytosol] + Phosphatidylglycerol (dihexadec-9-enoyl, n-C16:1) [cytosol] → ADP [cytosol] + H+ [cytosol] + Phosphate [cytosol] + Phosphatidylglycerol (dihexadec-9-enoyl, n-C16:1) [periplasm] | several | - | AMICO_RS07625 | -
Phosphatidylglycerol transport via ABC system (n-C18:0, periplasm) | ATP [cytosol] + H2O [cytosol] + Phosphatidylglycerol (dioctadecanoyl, n-C18:0) [cytosol] → ADP [cytosol] + H+ [cytosol] + Phosphate [cytosol] + Phosphatidylglycerol (dioctadecanoyl, n-C18:0) [periplasm] | several | - | AMICO_RS07625 | -
Phosphatidylglycerol transport via ABC system (n-C18:1, periplasm) | ATP [cytosol] + H2O [cytosol] + Phosphatidylglycerol (dioctadec-11-enoyl, n-C18:1) [cytosol] → ADP [cytosol] + H+ [cytosol] + Phosphate [cytosol] + Phosphatidylglycerol (dioctadec-11-enoyl, n-C18:1) [periplasm] | several | - | AMICO_RS07625 | -
Phosphatidylglycerophosphate transport via ABC system (n-C12:0, periplasm) | ATP [cytosol] + H2O [cytosol] + Phosphatidylglycerophosphate (didodecanoyl, n-C12:0) [cytosol] → ADP [cytosol] + H+ [cytosol] + Phosphate [cytosol] + Phosphatidylglycerophosphate (didodecanoyl, n-C12:0) [periplasm] | several | - | AMICO_RS07625 | -
Phosphatidylglycerophosphate transport via ABC system (n-C14:0, periplasm) | ATP [cytosol] + H2O [cytosol] + Phosphatidylglycerophosphate (ditetradecanoyl, n-C14:0) [cytosol] → ADP [cytosol] + H+ [cytosol] + Phosphate [cytosol] + Phosphatidylglycerophosphate (ditetradecanoyl, n-C14:0) [periplasm] | several | - | AMICO_RS07625 | -
Phosphatidylglycerophosphate transport via ABC system (n-C14:1, periplasm) | ATP [cytosol] + H2O [cytosol] + Phosphatidylglycerophosphate (ditetradec-7-enoyl, n-C14:1) [cytosol] → ADP [cytosol] + H+ [cytosol] + Phosphate [cytosol] + Phosphatidylglycerophosphate (ditetradec-7-enoyl, n-C14:1) [periplasm] | several | - | AMICO_RS07625 | -
Phosphatidylglycerophosphate transport via ABC system (n-C16:0, periplasm) | ATP [cytosol] + H2O [cytosol] + Phosphatidylglycerophosphate (dihexadecanoyl, n-C16:0) [cytosol] → ADP [cytosol] + H+ [cytosol] + Phosphate [cytosol] + Phosphatidylglycerophosphate (dihexadecanoyl, n-C16:0) [periplasm] | several | - | AMICO_RS07625 | -
Phosphatidylglycerophosphate transport via ABC system (n-C16:1, periplasm) | ATP [cytosol] + H2O [cytosol] + Phosphatidylglycerophosphate (dihexadec-9-enoyl, n-C16:1) [cytosol] → ADP [cytosol] + H+ [cytosol] + Phosphate [cytosol] + Phosphatidylglycerophosphate (dihexadec-9-enoyl, n-C16:1) [periplasm] | several | - | AMICO_RS07625 | -
Phosphatidylglycerophosphate transport via ABC system (n-C18:0, periplasm) | ATP [cytosol] + H2O [cytosol] + Phosphatidylglycerophosphate (dioctadecanoyl, n-C18:0) [cytosol] → ADP [cytosol] + H+ [cytosol] + Phosphate [cytosol] + Phosphatidylglycerophosphate (dioctadecanoyl, n-C18:0) [periplasm] | several | - | AMICO_RS07625 | -
Phosphatidylglycerophosphate transport via ABC system (n-C18:1, periplasm) | ATP [cytosol] + H2O [cytosol] + Phosphatidylglycerophosphate (dioctadec-11-enoyl, n-C18:1) [cytosol] → ADP [cytosol] + H+ [cytosol] + Phosphate [cytosol] + Phosphatidylglycerophosphate (dioctadec-11-enoyl, n-C18:1) [periplasm] | several | - | AMICO_RS07625 | -
Pantothenate sodium symporter (periplasm) | Sodium [periplasm] + (R)-Pantothenate [periplasm] → Sodium [cytosol] + (R)-Pantothenate [cytosol] | several | - | panF | -
Inorganic diphosphatase (one proton translocation) (periplasm) | H2O [cytosol] + Diphosphate [cytosol] → 2 Phosphate [cytosol] + H+ [periplasm] | several | 3.6.1.1 | AMICO_RS02950 | -
Putrescine transport via ABC system (periplasm) | ATP [cytosol] + H2O [cytosol] + Putrescine [periplasm] → ADP [cytosol] + H+ [cytosol] + Phosphate [cytosol] + Putrescine [cytosol] | several | 3.6.3.31 | AMICO_RS08040 | -
L-threonine efflux transport via proton antiport (periplasm) | L-Threonine [cytosol] + H+ [periplasm] → H+ [cytosol] + L-Threonine [periplasm] | several | - | AMICO_RS08205 | -
L-cysteine uptake via ABC system (periplasm) | ATP [cytosol] + H2O [cytosol] + L-Cysteine [periplasm] → ADP [cytosol] + L-Cysteine [cytosol] + H+ [cytosol] + Phosphate [cytosol] | several | 3.6.3.21 | AMICO_RS00225 and AMICO_RS00240 and AMICO_RS00345 | -
L-cysteine export via facilitated transport | L-Cysteine [cytosol] → L-Cysteine [periplasm] | several | - | - | -
Indole transport via proton symport, irreversible (periplasm) | H+ [cytosol] + Indole [cytosol] → H+ [periplasm] + Indole [periplasm] | several | - | AMICO_RS06195 or (AMICO_RS02455 and AMICO_RS06205) or (AMICO_RS02455 and AMICO_RS06200 and AMICO_RS06205) | -
Indole transport via proton symport, reversible (periplasm) | H+ [periplasm] + Indole [periplasm] ⇌ H+ [cytosol] + Indole [cytosol] | several | - | - | -